Organism: Actinokineospora cianjurensis. Proteins placed by automatic annotation (unreviewed entries).

Sub-pathway: L-leucine from 3-methyl-2-oxobutanoate
Step 1 of 4: 2-isopropylmalate synthase (EC 2.3.3.13). Genes: leuA (CLV68_0447, A0A421B641)
  3-methyl-2-oxobutanoate + acetyl-CoA + H2O = (2S)-2-isopropylmalate + CoA + H(+) [RHEA:21524]
Step 2 of 4: 3-isopropylmalate dehydratase (EC 4.2.1.33). Genes: leuC (CLV68_4934, A0A421AZZ4), leuD (CLV68_4935, A0A421B044)
  (2R,3S)-3-isopropylmalate = (2S)-2-isopropylmalate [RHEA:32287]
Step 3 of 4: 3-isopropylmalate dehydrogenase (EC 1.1.1.85). Genes: leuB (CLV68_4926, A0A421B085)
  (2R,3S)-3-isopropylmalate + NAD(+) = 4-methyl-2-oxopentanoate + CO2 + NADH [RHEA:32271]
Step 4 of 4: branched-chain-amino-acid transaminase (EC 2.6.1.42). Genes: CLV68_4828 (A0A421AZR2), CLV68_4075 (A0A421B0S8), CLV68_3288 (A0A421B3E2)
  L-leucine + 2-oxoglutarate = 4-methyl-2-oxopentanoate + L-glutamate [RHEA:18321]
  L-valine + 2-oxoglutarate = 3-methyl-2-oxobutanoate + L-glutamate [RHEA:24813]
  L-isoleucine + 2-oxoglutarate = (S)-3-methyl-2-oxopentanoate + L-glutamate [RHEA:24801]

Pathway: L-leucine biosynthesis (amino-acid biosynthesis) in Actinokineospora cianjurensis.
